Organism: Zoysia japonica ssp. nagirizaki
Source: MapMan bin assignment (PLAZA 5.0)

Genes assigned to this bin (3):
- Zjn_sc00003.1.g11370.1.am.mk
- Zjn_sc00053.1.g00590.1.am.mk
- Zjn_sc00102.1.g01350.1.am.mk

MapMan bin: Photosynthesis > photophosphorylation > photosystem II > assembly > assembly factor (PAM68)
Identifier: 1.1.1.3.14
Parent bin: Photosynthesis > photophosphorylation > photosystem II > assembly
